Organism: Eucalyptus grandis
Source: MapMan bin assignment (PLAZA 5.0)

Genes assigned to this bin (2):
- LOC104448463 (probable bifunctional methylthioribulose-1-phosphate dehydratase/enolase-phosphatase E1)
- LOC104450122 (probable bifunctional methylthioribulose-1-phosphate dehydratase/enolase-phosphatase E1)

MapMan bin: Amino acid metabolism > biosynthesis > aspartate family > aspartate-derived amino acids > methionine > salvage pathway > trifunctional methylthioribulose-1-phosphate dehydratase/enolase/phosphatase (DEP)
Identifier: 4.1.2.2.6.4.4
Parent bin: Amino acid metabolism > biosynthesis > aspartate family > aspartate-derived amino acids > methionine > salvage pathway
